MapMan bin: Cellular respiration > oxidative phosphorylation > NADH dehydrogenase complex > non-core modules
Species: Chenopodium quinoa
Database: MapMan bin assignment (MapMan store resource 546)
Identifier: 2.4.1.4
Parent bin: Cellular respiration > oxidative phosphorylation > NADH dehydrogenase complex
Child terms with annotated genes: Cellular respiration > oxidative phosphorylation > NADH dehydrogenase complex > non-core modules > alpha subcomplex (22); Cellular respiration > oxidative phosphorylation > NADH dehydrogenase complex > non-core modules > carbonic anhydrase module (7); Cellular respiration > oxidative phosphorylation > NADH dehydrogenase complex > non-core modules > component C1-Ferredoxin (1); Cellular respiration > oxidative phosphorylation > NADH dehydrogenase complex > non-core modules > beta subcomplex (17); Cellular respiration > oxidative phosphorylation > NADH dehydrogenase complex > non-core modules > component NDUFS4/18kDa (2); Cellular respiration > oxidative phosphorylation > NADH dehydrogenase complex > non-core modules > component NDUFS5/15kDa (1); Cellular respiration > oxidative phosphorylation > NADH dehydrogenase complex > non-core modules > component NDUFS6/13kDa (2); Cellular respiration > oxidative phosphorylation > NADH dehydrogenase complex > non-core modules > component NDUFC1/KFYI (2); Cellular respiration > oxidative phosphorylation > NADH dehydrogenase complex > non-core modules > component NDUFC2/B14.5b (2); Cellular respiration > oxidative phosphorylation > NADH dehydrogenase complex > non-core modules > component P1 (2); Cellular respiration > oxidative phosphorylation > NADH dehydrogenase complex > non-core modules > component P2 (2)

Cellular respiration > oxidative phosphorylation > NADH dehydrogenase complex > non-core modules > alpha subcomplex (22):
aur62004508-ra, aur62024326-ra, aur62022250-ra, aur62032630-ra, aur62035909-ra, aur62037745-ra, aur62038681-ra, aur62028171-ra, aur62031965-ra, aur62031745-ra, aur62002057-ra, aur62042233-ra, aur62008805-ra, aur62004226-ra, aur62013622-ra, aur62035332-ra, aur62016412-ra, aur62012065-ra, aur62042115-ra, aur62018194-ra, aur62006451-ra, aur62025434-ra

Cellular respiration > oxidative phosphorylation > NADH dehydrogenase complex > non-core modules > carbonic anhydrase module (7):
- aur62038855-ra
- aur62004079-ra
- aur62029587-ra
- aur62007592-ra
- aur62034850-ra
- aur62004080-ra
- aur62007591-ra

Cellular respiration > oxidative phosphorylation > NADH dehydrogenase complex > non-core modules > component C1-Ferredoxin (1):
- aur62028648-ra

Cellular respiration > oxidative phosphorylation > NADH dehydrogenase complex > non-core modules > beta subcomplex (17):
aur62015196-ra aur62025859-ra aur62017789-ra aur62040136-ra aur62028015-ra aur62017658-ra aur62007498-ra aur62003480-ra aur62029861-ra aur62025977-ra aur62010388-ra aur62040659-ra aur62032483-ra aur62024379-ra aur62016830-ra aur62020709-ra aur62017059-ra

Cellular respiration > oxidative phosphorylation > NADH dehydrogenase complex > non-core modules > component NDUFS4/18kDa (2):
- aur62037418-ra
- aur62022470-ra

Cellular respiration > oxidative phosphorylation > NADH dehydrogenase complex > non-core modules > component NDUFS5/15kDa (1):
aur62015428-ra

Cellular respiration > oxidative phosphorylation > NADH dehydrogenase complex > non-core modules > component NDUFS6/13kDa (2):
aur62002062-ra aur62028176-ra

Cellular respiration > oxidative phosphorylation > NADH dehydrogenase complex > non-core modules > component NDUFC1/KFYI (2):
- aur62004311-ra
- aur62022763-ra

Cellular respiration > oxidative phosphorylation > NADH dehydrogenase complex > non-core modules > component NDUFC2/B14.5b (2):
aur62040995-ra aur62042809-ra

Cellular respiration > oxidative phosphorylation > NADH dehydrogenase complex > non-core modules > component P1 (2):
aur62022358-ra, aur62034347-ra

Cellular respiration > oxidative phosphorylation > NADH dehydrogenase complex > non-core modules > component P2 (2):
aur62009749-ra, aur62036196-ra
